Tetrahydrofolate biosynthesis in Saltatorellus ferox

Class: Cofactor biosynthesis. Proteins placed by automatic annotation (unreviewed entries).

Sub-pathway: 2-amino-4-hydroxy-6-hydroxymethyl-7,8-dihydropteridine diphosphate from 7,8-dihydroneopterin triphosphate
Step 3 of 4: dihydroneopterin aldolase (EC 4.1.2.25). Genes: folB (Poly30_25040, A0A518ESF2)
  7,8-dihydroneopterin = 6-hydroxymethyl-7,8-dihydropterin + glycolaldehyde [RHEA:10540]

Not placed at a step:
Member: pantoate--beta-alanine ligase (AMP-forming) (EC 6.3.2.1). Genes: panC (Poly30_41220, A0A518EWV2)
  (R)-pantoate + beta-alanine + ATP = (R)-pantothenate + AMP + diphosphate + H(+) [RHEA:10912]
Other members. Genes: folK (Poly30_25030, A0A518ESB5)
